One subsystem of AGORA2 Brevibacillus borstelensis AK1, a genome-scale metabolic model of Brevibacillus borstelensis AK1, version 2.01: 24 reactions and 44 genes.

1. aspartate kinase, irreversible
   L-aspartate + ATP -> 4-Phospho-L-aspartate + ADP  (cytosol)
   Genes: 1300222.3.1860.peg or 1300222.3.204.peg or 1300222.3.3046.peg

2. aspartate-semialdehyde dehydrogenase, EC 1.2.1.11
   L-Aspartate 4-semialdehyde + NADP+ + phosphate <-> 4-Phospho-L-aspartate + H+ + NADPH  (cytosol)
   Genes: 1300222.3.205_2.peg
   MetaNetX MNXR832

3. choline dehydrogenase, EC 1.1.1.-, 1.1.1.1
   Choline + NAD+ -> betaine aldehyde + H+ + NADH  (cytosol)
   Genes: g.31926.CDS.1464 or g.31926.CDS.4722 or g.31926.CDS.3286 or g.31926.CDS.5231 or g.31926.CDS.525 or g.31926.CDS.4195
   Rhea 33054; KEGG R08557; MetaNetX MNXR96697

4. betaine-aldehyde dehydrogenase, EC 1.2.1.8
   betaine aldehyde + H2O + NAD+ -> glycine betaine + 2 H+ + NADH  (cytosol)
   Genes: g.31926.CDS.3698
   Rhea 15308; KEGG R02565; MetaNetX MNXR96237

5. betaine-aldehyde dehydrogenase, EC 1.2.1.8
   betaine aldehyde + H2O + NADP+ -> glycine betaine + 2 H+ + NADPH  (cytosol)
   Genes: g.31926.CDS.3698
   Rhea 30070; KEGG R02566; MetaNetX MNXR96238

6. homoserine dehydrogenase (NADH), EC 1.1.1.3
   L-homoserine + NAD+ <-> L-Aspartate 4-semialdehyde + H+ + NADH  (cytosol)
   Genes: 1300222.3.1724.peg or 1300222.3.4215.peg or 1300222.3.507.peg
   MetaNetX MNXR3044

7. homoserine dehydrogenase (NADPH), EC 1.1.1.3
   L-homoserine + NADP+ <-> L-Aspartate 4-semialdehyde + H+ + NADPH  (cytosol)
   Genes: 1300222.3.1724.peg or 1300222.3.4215.peg or 1300222.3.507.peg
   MetaNetX MNXR3045

8. homoserine kinase, EC 2.7.1.39
   ATP + L-homoserine -> ADP + H+ + O-phosphonato-L-homoserine(2-)  (cytosol)
   Genes: 1300222.3.1722_6.peg
   Rhea 13988; KEGG R01771; MetaNetX MNXR100737

9. Threonine Synthase, EC 4.2.3.1
   H2O + O-phosphonato-L-homoserine(2-) -> phosphate + L-threonine  (cytosol)
   Genes: 1300222.3.1723.peg or 1300222.3.3188.peg
   KEGG R01466; MetaNetX MNXR104846

10. Threonine Aldolase, EC 4.1.2.5
   L-threonine <-> Acetaldehyde + Glycine  (cytosol)
   Genes: 1300222.3.120.peg or 1300222.3.1833.peg
   MetaNetX MNXR5055

11. glycine-cleavage complex, EC 1.4.4.2
   Glycine + H+ + Lipoylprotein -> S-Aminomethyldihydrolipoylprotein + CO2  (cytosol)
   Genes: (g.31926.CDS.492 or g.31926.CDS.1324) or (g.31926.CDS.1224 or g.31926.CDS.772)
   MetaNetX MNXR55549

12. glycine cleavage complex, EC 2.1.2.10
   S-Aminomethyldihydrolipoylprotein + 5,6,7,8-Tetrahydrofolate -> Dihydrolipolprotein + 5,10-Methylenetetrahydrofolate + Ammonium  (cytosol)
   Genes: (g.31926.CDS.4126 and g.31926.CDS.1532) or g.31926.CDS.3351
   MetaNetX MNXR82977

13. glycine-cleavage complex, EC 1.8.1.4
   Dihydrolipolprotein + NAD+ -> H+ + Lipoylprotein + NADH  (cytosol)
   Genes: g.31926.CDS.2712 or (g.31926.CDS.4126 and unknown gene) or ((g.31926.CDS.1324 or g.31926.CDS.492) and (g.31926.CDS.772 or g.31926.CDS.1224) and g.31926.CDS.4126)
   MetaNetX MNXR2572

14. glycine C-acetyltransferase, EC 2.3.1.29
   Acetyl-CoA + Glycine <-> L-2-amino-3-oxobutanoic acid + CoA  (cytosol)
   Genes: 1300222.3.1141_4.peg
   MetaNetX MNXR69171

15. L-threonine dehydrogenase, EC 1.1.1.103
   NAD+ + L-threonine -> L-2-amino-3-oxobutanoic acid + H+ + NADH  (cytosol)
   Genes: 1300222.3.1140.peg
   MetaNetX MNXR69968

16. L-Threonine Deaminase, EC 4.3.1.19
   L-threonine -> 2-Oxobutanoate + Ammonium  (cytosol)
   Genes: 1300222.3.2223_2.peg or 1300222.3.2868_1.peg or 1300222.3.3047_1.peg or 1300222.3.4661_3.peg
   KEGG R00996; MetaNetX MNXR104714

17. 3-Phospho-D-glycerateNAD+ 2-oxidoreductase, EC 1.1.1.95
   3-Phospho-D-glycerate + NAD+ <-> 3-phosphonatooxypyruvate(3-) + H+ + NADH  (cytosol)
   Genes: 1300222.3.1333.peg
   MetaNetX MNXR4184

18. Phosphoserine Transaminase, EC 2.6.1.52
   3-phosphonatooxypyruvate(3-) + L-glutamate -> 2-Oxoglutarate + O-Phospho-L-serine  (cytosol)
   Genes: 1300222.3.1332_5.peg
   Rhea 14332; KEGG R04173; MetaNetX MNXR103225

19. Phosphoserine Phosphatase (L-Serine), EC 3.1.3.3
   H2O + O-Phospho-L-serine -> phosphate + L-serine  (cytosol)
   Genes: 1300222.3.1336_4.peg or 1300222.3.2602_4.peg
   Rhea 21211; KEGG R00582; MetaNetX MNXR103260

20. L-Serine hydro-lyase (adding homocysteine)
   Hydrogen sulfide + L-serine -> L-cysteine + H2O  (cytosol)
   Genes: g.31926.CDS.3558
   MetaNetX MNXR35532

21. glycine hydroxymethyltransferase
   L-serine + 5,6,7,8-Tetrahydrofolate -> Glycine + H2O + 5,10-Methylenetetrahydrofolate  (cytosol)
   Genes: 1300222.3.1046.peg or 1300222.3.2467.peg or 1300222.3.3134.peg

22. serine-pyruvate aminotransferase, EC 2.6.1.51
   Pyruvate + L-serine <-> L-alanine + 3-hydroxypyruvate  (cytosol)
   Genes: g.31926.CDS.5109 and g.31926.CDS.5109
   KEGG R00585; MetaNetX MNXR104504

23. glycerate dehydrogenase, EC 1.1.1.29
   H+ + 3-hydroxypyruvate + NADH <-> D-glycerate + NAD+  (cytosol)
   Genes: (g.31926.CDS.2964 or g.31926.CDS.537) or (g.31926.CDS.537 or g.31926.CDS.2964) or (g.31926.CDS.2964 or g.31926.CDS.537)
   MetaNetX MNXR2769

24. Glycerate dehydrogenase (NADP), EC 1.1.1.79, 1.1.1.81
   H+ + 3-hydroxypyruvate + NADPH <-> D-glycerate + NADP+  (cytosol)
   Genes: (g.31926.CDS.537 or g.31926.CDS.2964) or (g.31926.CDS.2964 or g.31926.CDS.537)
   MetaNetX MNXR3016

Genes: 1300222.3.205_2.peg, 1300222.3.1860.peg, 1300222.3.204.peg, 1300222.3.3046.peg, g.31926.CDS.3698, g.31926.CDS.1464, g.31926.CDS.4722, g.31926.CDS.3286, g.31926.CDS.5231, g.31926.CDS.525, g.31926.CDS.4195, g.31926.CDS.3558, g.31926.CDS.492, g.31926.CDS.1324, g.31926.CDS.1224, g.31926.CDS.772, g.31926.CDS.4126, g.31926.CDS.1532, g.31926.CDS.3351, g.31926.CDS.2712, 1300222.3.1046.peg, 1300222.3.2467.peg, 1300222.3.3134.peg, 1300222.3.1141_4.peg, g.31926.CDS.2964, g.31926.CDS.537, 1300222.3.1724.peg, 1300222.3.4215.peg, 1300222.3.507.peg, 1300222.3.1722_6.peg, 1300222.3.1333.peg, 1300222.3.1332_5.peg, 1300222.3.1336_4.peg, 1300222.3.2602_4.peg, g.31926.CDS.5109, 1300222.3.120.peg, 1300222.3.1833.peg, 1300222.3.1140.peg, 1300222.3.2223_2.peg, 1300222.3.2868_1.peg, 1300222.3.3047_1.peg, 1300222.3.4661_3.peg, 1300222.3.1723.peg, 1300222.3.3188.peg

Subsystem: Glycine, serine, alanine, and threonine metabolism